Reactions with no subsystem in Achromobacter xylosoxidans ERR2221244
Subsystem of AGORA2 Achromobacter xylosoxidans ERR2221244, a genome-scale metabolic model of Achromobacter xylosoxidans ERR2221244, version 2.01. It holds 25 reactions and 18 genes.

reaction | equation | compartment | EC | gene rule | PMID
ATP synthase (four protons for one ATP), periplasmatic | ADP [cytosol] + 4 H+ [periplasm] + phosphate [cytosol] => ATP [cytosol] + H2O [cytosol] + 3 H+ [cytosol] | several | - | - | -
cytochrome-c oxidase (2 protons) | 2 Ferrocytochrome C + 2 H+ + 0.5 O2 => 2 Ferricytochrome c + H2O | cytosol | 1.9.3.1 | (ERR2221244.contigs.RAST.CDS.3622 or ERR2221244.contigs.RAST.CDS.3108) or (ERR2221244.contigs.RAST.CDS.755 or ERR2221244.contigs.RAST.CDS.3) or (ERR2221244.contigs.RAST.CDS.3623 or ERR2221244.contigs.RAST.CDS.3107) or (ERR2221244.contigs.RAST.CDS.754 or ERR2221244.contigs.RAST.CDS.2) or (ERR2221244.contigs.RAST.CDS.753 or ERR2221244.contigs.RAST.CDS.1) or (ERR2221244.contigs.RAST.CDS.3623 or ERR2221244.contigs.RAST.CDS.3104) | -
cytochrome-c oxidase (H+/e- = 2), periplasmatic | 2 Ferrocytochrome C [cytosol] + 6 H+ [cytosol] + 0.5 O2 [cytosol] => 2 Ferricytochrome c [cytosol] + H2O [cytosol] + 4 H+ [periplasm] | several | - | - | -
cytochrome oxidase bd (ubiquinol-8: 2 protons), periplasmatic | 2 H+ [cytosol] + 0.5 O2 [cytosol] + Ubiquinol-8 [cytosol] => H2O [cytosol] + 2 H+ [periplasm] + Ubiquinone-8 [cytosol] | several | - | - | -
formate dehydrogenase (quinone-8: 2 protons), periplasmatic | Formate [cytosol] + 3 H+ [cytosol] + Ubiquinone-8 [cytosol] => CO2 [cytosol] + 2 H+ [periplasm] + Ubiquinol-8 [cytosol] | several | - | - | -
FMNH2-dependent monooxygenase | Reduced FMN + Isethionic acid + O2 => FMN + glycolaldehyde + H2O + H+ + Sulfite | cytosol | 1.14.14.5 | ERR2221244.contigs.RAST.CDS.1366 | -
FMNH2-dependent monooxygenase (methanesulfonate) | Reduced FMN + methanesulfonate + O2 => formaldehyde + FMN + H2O + H+ + Sulfite | cytosol | 1.14.14.34, 1.14.14.5, 1.14.14. | ERR2221244.contigs.RAST.CDS.1366 | -
FMNH2-dependent monooxygenase (ethanesulfonate) | ethanesulfonate + Reduced FMN + O2 => Acetaldehyde + FMN + H2O + H+ + Sulfite | cytosol | - | ERR2221244.contigs.RAST.CDS.1366 | -
FMNH2-dependent monooxygenase (butanesulfonate) | butanesulfonate + Reduced FMN + O2 => Butanal + FMN + H2O + H+ + Sulfite | cytosol | 1.14.14.5 | ERR2221244.contigs.RAST.CDS.1366 | -
FMN-dependent monooxygenase (hexanesulfonate) | Reduced FMN + hexanesulfonate + O2 => FMN + H2O + H+ + hexanal + Sulfite | cytosol | - | ERR2221244.contigs.RAST.CDS.1366 | -
FMNH2-dependent monooxygenase (sulfoacetate) | Reduced FMN + O2 + sulfoacetate => FMN + glyoxylate + H2O + H+ + Sulfite | cytosol | - | ERR2221244.contigs.RAST.CDS.1366 | -
ferredoxin oxidoreductase | Reduced ferredoxin + NADP+ <=> Oxidized ferredoxin + H+ + NADPH | cytosol | 1.18.1.2 | ERR2221244.contigs.RAST.CDS.3893 or ERR2221244.contigs.RAST.CDS.1862 | -
hydrogenase (ubiquinone-8: 2 protons), periplasmatic | Hydrogen [cytosol] + 2 H+ [cytosol] + Ubiquinone-8 [cytosol] => 2 H+ [periplasm] + Ubiquinol-8 [cytosol] | several | - | - | -
NADH dehydrogenase (ubiquinone-8 ) | H+ + NADH + Ubiquinone-8 => NAD+ + Ubiquinol-8 | cytosol | 1.6.5.3 | ERR2221244.contigs.RAST.CDS.5268 | -
NADH dehydrogenase (ubiquinone-8 & 3.5 protons), periplasmatic | 4.5 H+ [cytosol] + NADH [cytosol] + Ubiquinone-8 [cytosol] => 3.5 H+ [periplasm] + NAD+ [cytosol] + Ubiquinol-8 [cytosol] | several | - | - | -
Nitrate reductase (Ubiquinol-8), periplasmatic | 2 H+ [cytosol] + Nitrate [cytosol] + Ubiquinol-8 [cytosol] => H2O [cytosol] + 2 H+ [periplasm] + Nitrite [cytosol] + Ubiquinone-8 [cytosol] | several | - | - | -
nitrite Reductase (NADH) | 5 H+ + 3 NADH + Nitrite => 2 H2O + 3 NAD+ + Ammonium | cytosol | 1.7.1.15 | ERR2221244.contigs.RAST.CDS.5412 and ERR2221244.contigs.RAST.CDS.5413 and ERR2221244.contigs.RAST.CDS.5414 | -
Nitrite reductase (NADP) | 5 H+ + 3 NADPH + Nitrite => 2 H2O + 3 NADP+ + Ammonium | cytosol | 1.7.1.4 | ERR2221244.contigs.RAST.CDS.5413 or ERR2221244.contigs.RAST.CDS.5414 | -
cytochrome oxidase bd (menaquinol-8: 2 protons), periplasmatic | 2 H+ [cytosol] + Menaquinol 8 [cytosol] + 0.5 O2 [cytosol] => H2O [cytosol] + 2 H+ [periplasm] + Menaquinone 8 [cytosol] | several | - | - | -
NADH dehydrogenase (menaquinone-8 & 0 protons) | H+ + Menaquinone 8 + NADH => Menaquinol 8 + NAD+ | cytosol | 1.6.5.3 | ERR2221244.contigs.RAST.CDS.5268 | -
Nitrate reductase (Menaquinol-8), periplasmatic | 2 H+ [cytosol] + Menaquinol 8 [cytosol] + Nitrate [cytosol] => H2O [cytosol] + 2 H+ [periplasm] + Menaquinone 8 [cytosol] + Nitrite [cytosol] | several | - | - | -
bio1 | 0.0030965 10-Formyltetrahydrofolate + 0.0030965 2-Demethylmenaquinone 8 + 0.0030965 5-Methyltetrahydrofolate + 0.0030965 acyl carrier protein + 0.025011 Peptidoglycan polymer (n subunits) + 0.0030965 Adenosylcobalamin + 0.42793 L-alanine + 0.0030965 S-Adenosyl-L-methionine + 0.2467 L-arginine + 0.20083 L-asparagine + 0.20083 L-aspartate + 40.1102 ATP + 0.0030965 calcium(2+) + 0.0030965 Chloride + 0.010648 cardiolipin (tetraoctadecanoyl, n-C18:0) + 0.010648 cardiolipin (14-methyl-hexadecanoyl, anteiso-C17) + 0.010648 cardiolipin (15-methyl-hexadecanoyl, iso-C17) + 0.0030965 CoA + 0.0030965 Co2+ + 0.025011 core oligosaccharide lipid A + 0.084104 CTP + 0.0030965 Cu2+ + 0.076147 L-cysteine + 0.010392 dATP + 0.021643 dCTP + 0.021643 dGTP + DNA replication + 0.02504 dTDP-L-rhamnose + 0.010392 dTTP + 0.0030965 FAD + 0.0030965 Fe2+ + 0.0030965 Fe3+ + 0.21909 L-glutamine + 0.21909 L-glutamate + 0.50987 Glycine + 0.0030965 Reduced glutathione + 0.13541 GTP + 35.5403 H2O + 0.079264 L-histidine + 0.2418 L-isoleucine + 0.0030965 potassium + 0.02504 KDO(2)-lipid IV(A) with laurate + 0.37539 L-leucine + 0.28544 L-lysine + 0.1278 L-methionine + 0.0030965 magnesium + 0.0030965 Mn2+ + 0.0030965 Menaquinone 8 + 0.0030965 NAD+ + 0.0030965 NADP+ + 0.010648 phosphatidylethanolamine (dioctadecanoyl, n-C18:0) + 0.010648 Phosphatidylethanolamine (14-methyl-hexadecanoyl, anteiso-C17) + 0.010648 Phosphatidylethanolamine (15-methyl-hexadecanoyl, iso-C17) + 0.010648 Phosphatidylglycerol (dioctadecanoyl, n-C18:0) + 0.010648 Phosphatidylglycerol (14-methyl-hexadecanoyl, anteiso-C17) + 0.010648 Phosphatidylglycerol (15-methyl-hexadecanoyl, iso-C17) + 0.15452 L-phenylalanine + 0.0030965 Protoheme + 0.18435 L-proline + Protein biosynthesis + 0.0030965 Putrescine + 0.0030965 Pyridoxal 5-phosphate + 0.0030965 Ubiquinone-8 + 0.0030965 Riboflavin + RNA transcription + 0.17946 L-serine + 0.0030965 Siroheme + 0.0030965 sulfate + 0.0030965 Spermidine + 0.0030965 5,6,7,8-Tetrahydrofolate + 0.0030965 Thiamine diphosphate + 0.21107 L-threonine + 0.047202 L-tryptophan + 0.12068 L-tyrosine + 0.025011 Undecaprenyl diphosphate + 0.090832 UTP + 0.35223 L-valine + 0.0030965 Zinc => 0.025011 Peptidoglycan polymer (n-1 subunits) + 40 ADP + 0.0030965 apoprotein + Produced biomass + 0.0030965 Cobinamide + 0.0030965 5,6-Dimethylbenzimidazole + 40 H+ + 39.9969 phosphate + 0.48459 Diphosphate | cytosol | - | - | -
Trimethylamine N-oxide reductase menaquinol 8 (extracellular) irreversible, periplasmatic | H+ [periplasm] + Menaquinol 8 [cytosol] + Trimethylamine N-oxide [periplasm] => H2O [periplasm] + Menaquinone 8 [cytosol] + trimethylamine [periplasm] | several | - | - | -
Trimethylamine N-oxide reductase demethylmenaquinol 8 (extracellular), periplasmatic | 2-Demethylmenaquinol 8 [cytosol] + H+ [periplasm] + Trimethylamine N-oxide [periplasm] <=> 2-Demethylmenaquinone 8 [cytosol] + H2O [periplasm] + trimethylamine [periplasm] | several | - | - | -
NADH dehydrogenase (demethylmenaquinone-8 & 0 protons) | 2-Demethylmenaquinone 8 + H+ + NADH => 2-Demethylmenaquinol 8 + NAD+ | cytosol | 1.6.5.3 | ERR2221244.contigs.RAST.CDS.5268 | -

Genes: ERR2221244.contigs.RAST.CDS.3622, ERR2221244.contigs.RAST.CDS.3108, ERR2221244.contigs.RAST.CDS.755, ERR2221244.contigs.RAST.CDS.3, ERR2221244.contigs.RAST.CDS.3623, ERR2221244.contigs.RAST.CDS.3107, ERR2221244.contigs.RAST.CDS.754, ERR2221244.contigs.RAST.CDS.2, ERR2221244.contigs.RAST.CDS.753, ERR2221244.contigs.RAST.CDS.1, ERR2221244.contigs.RAST.CDS.3104, ERR2221244.contigs.RAST.CDS.1366, ERR2221244.contigs.RAST.CDS.3893, ERR2221244.contigs.RAST.CDS.1862, ERR2221244.contigs.RAST.CDS.5268, ERR2221244.contigs.RAST.CDS.5412, ERR2221244.contigs.RAST.CDS.5413, ERR2221244.contigs.RAST.CDS.5414